Mycobactin biosynthesis in Kitasatospora xanthocidica

Class: Siderophore biosynthesis. Proteins placed by automatic annotation (unreviewed entries).

Other members. Genes: DR950_31015 (A0A373A558)
